Organism: Solitalea longa. Proteins placed by automatic annotation (unreviewed entries).

Sub-pathway: sirohydrochlorin from precorrin-2
Step 1 of 1: precorrin-2 dehydrogenase (EC 1.3.1.76). Genes: C3K47_12730 (A0A2S5A0D8)
  precorrin-2 + NAD(+) = sirohydrochlorin + NADH + 2 H(+) [RHEA:15613]

Pathway: siroheme biosynthesis (porphyrin-containing compound metabolism) in Solitalea longa.
